Coenzyme A biosynthesis in Clostridium acetireducens DSM 10703

Class: Cofactor biosynthesis. Proteins placed by automatic annotation (unreviewed entries).

Sub-pathway: CoA from (R)-pantothenate
Step 1 of 5: pantothenate kinase (EC 2.7.1.33). Genes: coaX (CLOACE_08940, A0A1E8F0A1)
  (R)-pantothenate + ATP = (R)-4'-phosphopantothenate + ADP + H(+) [RHEA:16373]
Step 3 of 5: phosphopantothenoylcysteine decarboxylase (EC 4.1.1.36); phosphopantothenate--cysteine ligase (CTP) (EC 6.3.2.5). Genes: coaBC (CLOACE_00140, A0A1E8F1Y6)
  N-[(R)-4-phosphopantothenoyl]-L-cysteine + H(+) = (R)-4'-phosphopantetheine + CO2 [RHEA:16793]
  (R)-4'-phosphopantothenate + L-cysteine + CTP = N-[(R)-4-phosphopantothenoyl]-L-cysteine + CMP + diphosphate + H(+) [RHEA:19397]
Step 4 of 5: pantetheine-phosphate adenylyltransferase (EC 2.7.7.3). Genes: coaD (CLOACE_00340, A0A1E8F203)
  (R)-4'-phosphopantetheine + ATP + H(+) = 3'-dephospho-CoA + diphosphate [RHEA:19801]
Step 5 of 5: dephospho-CoA kinase (EC 2.7.1.24). Genes: coaE (CLOACE_04290, A0A1E8F196)
  3'-dephospho-CoA + ATP = ADP + CoA + H(+) [RHEA:18245]
